MapMan bin: Amino acid metabolism > biosynthesis > glutamate family > glutamate-derived amino acids > arginine > ornithine carbamoyltransferase
Species: Ananas comosus
Database: MapMan bin assignment (PLAZA 5.0)
Identifier: 4.1.1.1.2.2
Parent bin: Amino acid metabolism > biosynthesis > glutamate family > glutamate-derived amino acids > arginine

Genes assigned to this bin (1):
- Aco012775
